Pathway: Glycerolipid metabolism - Alterisphingorhabdus coralli
KEGG pathway acoa00561
Organism: Alterisphingorhabdus coralli (Prokaryotes > Bacteria > Alphaproteobacteria > Alterisphingorhabdus)
Genes are placed on KEGG's reference pathway by orthology. The organism may not use every step.
Only part of this genome's gene assignments is listed here.
Class: Metabolism > Lipid metabolism

## Reactions
* Glycerol => sn-Glycerol 3-phosphate. ATP + Glycerol <=> ADP + sn-Glycerol 3-phosphate (R00847, EC 2.7.1.30). Catalysed by glycerol kinase: RB602_14665.
* Acyl phosphate + sn-Glycerol 3-phosphate => 1-Acyl-sn-glycerol 3-phosphate. Acyl phosphate + sn-Glycerol 3-phosphate <=> 1-Acyl-sn-glycerol 3-phosphate + Orthophosphate (R12241, EC 2.3.1.275). Catalysed by acyl phosphate:glycerol-3-phosphate acyltransferase: plsY (RB602_08945).
* 1,2-Diacyl-sn-glycerol => 1,2-Diacyl-3-alpha-D-glucosyl-sn-glycerol. UDP-glucose + 1,2-Diacyl-sn-glycerol <=> UDP + 1,2-Diacyl-3-alpha-D-glucosyl-sn-glycerol (R10850, EC 2.4.1.337). Catalysed by 1,2-diacylglycerol 3-alpha-glucosyltransferase/glucuronosyltransferase: RB602_00510.
* Acyl-[acyl-carrier protein] => Acyl phosphate. Acyl-[acyl-carrier protein] + Orthophosphate <=> Acyl phosphate + Acyl-carrier protein (R12240, EC 2.3.1.274). Catalysed by phosphate acyltransferase: plsX (RB602_12765).
